Organism: Erigeron canadensis
Source: MapMan bin assignment (PLAZA 5.0)

Genes assigned to this bin (1):
- ECA234G0898

MapMan bin: Solute transport > carrier-mediated transport > CDF superfamily > CDF family > metal cation transporter
Identifier: 24.2.9.2.4
Parent bin: Solute transport > carrier-mediated transport > CDF superfamily > CDF family
